A KEGG organism pathway
Organism: Algirhabdus cladophorae (Prokaryotes > Bacteria > Alphaproteobacteria > Algirhabdus)
Projected from a reference pathway through KEGG orthologs, so not all of it need apply to this organism.
Only part of this genome's gene assignments is listed here.

[Genes]
  dnaK (ACIRQ6_17210): molecular chaperone DnaK [K04043]
  groL (ACIRQ6_03740): chaperonin GroEL [K04077; EC 5.6.1.7]
  groL (ACIRQ6_17525): chaperonin GroEL [K04077; EC 5.6.1.7]

The pathway described above: Integrated stress response (ISR) signaling pathway - Algirhabdus cladophorae
KEGG pathway acld04156
Class: Cellular Processes > Cell growth and death
